Organism: Lotus japonicus
Source: MapMan bin assignment (MapMan store resource 543)

Genes assigned to this bin (1):
- lotjagi5g1v0359600

MapMan bin: RNA processing > pre-RNA splicing > U2-type-intron-specific major spliceosome > U4/U6 U5 small nuclear ribonucleoprotein particle (snRNP) > protein factor (PRPF3)
Identifier: 16.1.1.5.3
Parent bin: RNA processing > pre-RNA splicing > U2-type-intron-specific major spliceosome > U4/U6 U5 small nuclear ribonucleoprotein particle (snRNP)
